Organism: Caulobacter vibrioides CB15. Proteins placed by automatic annotation (unreviewed entries).

Sub-pathway: ADP-L-glycero-beta-D-manno-heptose from D-glycero-beta-D-manno-heptose 7-phosphate
Step 4 of 4: ADP-glyceromanno-heptose 6-epimerase (EC 5.1.3.20). Genes: hldD (CC_1430, Q9A8C4)
  ADP-D-glycero-beta-D-manno-heptose = ADP-L-glycero-beta-D-manno-heptose [RHEA:17577]

Pathway: ADP-L-glycero-beta-D-manno-heptose biosynthesis (nucleotide-sugar biosynthesis) in Caulobacter vibrioides CB15.
